# Cationic antimicrobial peptide (CAMP) resistance - Microbulbifer celer
KEGG pathway mcel01503
Organism: Microbulbifer celer (Prokaryotes > Bacteria > other Gammaproteobacteria > Microbulbifer)
Derived from the reference map by orthology, which does not show that the pathway is active here.
Class: Human Diseases > Drug resistance: antimicrobial

Interactions and regulation (reference wiring, genes placed by orthology):
* Key: -> activation, -| inhibition, => induced expression, =| repressed expression, --- binding, -+- dissociation, ..> indirect effect, -/- lost interaction, ... state change.
* C18G peptide -> LPW13_04530 [phoQ]
* LPW13_04530 [phoQ] -> LPW13_04525 [phoP]
* LPW13_04875 [cpxR] => LPW13_14655 [amiABC]; LPW13_05235 [degP]; LPW13_15410 [dsbA]; LPW13_04820 [PPIA]
* LPW13_07255 [acrA] group (LPW13_07255 [acrA], LPW13_08320 [acrA], LPW13_09895 [acrA], LPW13_11635 [acrA]) --- LPW13_07250 [acrB]/LPW13_11630 [acrB]/LPW13_09890 [acrB]
* the complex of LPW13_07255 [acrA] group + LPW13_07250 [acrB]/LPW13_11630 [acrB]/LPW13_09890 [acrB] --- LPW13_18115 [tolC]
* lpxA -> KDO2-lipid A

Genes:
* LPW13_04530: histidine kinase [K07637; EC 2.7.13.3]
* LPW13_04525: response regulator transcription factor [K07660]
* LPW13_04875: response regulator transcription factor [K07662]
* LPW13_14655: N-acetylmuramoyl-L-alanine amidase [K01448; EC 3.5.1.28]
* LPW13_05235: DegQ family serine endoprotease [K04771; EC 3.4.21.107]
* LPW13_15410: thiol:disulfide interchange protein DsbA/DsbL [K03673; EC 1.8.4.15]
* LPW13_04820: peptidyl-prolyl cis-trans isomerase [K03767; EC 5.2.1.8]
* LPW13_07255: efflux RND transporter periplasmic adaptor subunit [K03585]
* LPW13_08320: efflux RND transporter periplasmic adaptor subunit [K03585]
* LPW13_09895: efflux RND transporter periplasmic adaptor subunit [K03585]
* LPW13_11635: efflux RND transporter periplasmic adaptor subunit [K03585]
* LPW13_07250: efflux RND transporter permease subunit [K18138]
* LPW13_11630: efflux RND transporter permease subunit [K18138]
* LPW13_09890: multidrug efflux RND transporter permease subunit [K18138]
* LPW13_18115: TolC family outer membrane protein [K12340]
* lpxA (LPW13_04995): acyl-ACP--UDP-N-acetylglucosamine O-acyltransferase [K00677; EC 2.3.1.129]
